FNIP2: predicted functional interactions
Reactome functional interaction network. Organism: Homo sapiens.

FNIP2 has a predicted functional interaction (classifier score) with FNIP1 (0.90).